L-arginine biosynthesis in Brevibacillus fluminis

Class: Amino-acid biosynthesis. Proteins placed by automatic annotation (unreviewed entries).

Sub-pathway: N(2)-acetyl-L-ornithine from L-glutamate
Step 2 of 4: acetylglutamate kinase (EC 2.7.2.8). Genes: argB (EDM56_00310, A0A3M8E059)
  N-acetyl-L-glutamate + ATP = N-acetyl-L-glutamyl 5-phosphate + ADP [RHEA:14629]
Step 3 of 4: N-acetyl-gamma-glutamyl-phosphate reductase (EC 1.2.1.38). Genes: argC (EDM56_00315, A0A3M8DWX6)
  N-acetyl-L-glutamate 5-semialdehyde + phosphate + NADP(+) = N-acetyl-L-glutamyl 5-phosphate + NADPH + H(+) [RHEA:21588]
Step 4 of 4: acetylornithine transaminase (EC 2.6.1.11). Genes: argD (EDM56_00305, A0A3M8DWW8)
  N(2)-acetyl-L-ornithine + 2-oxoglutarate = N-acetyl-L-glutamate 5-semialdehyde + L-glutamate [RHEA:18049]

Sub-pathway: carbamoyl phosphate from bicarbonate
Step 1 of 1: carbamoyl-phosphate synthase (glutamine-hydrolyzing) (EC 6.3.5.5). Genes: carA (EDM56_06270, A0A3M8DUN4), carA (EDM56_00300, A0A3M8DWX3)
  hydrogencarbonate + L-glutamine + 2 ATP + H2O = carbamoyl phosphate + L-glutamate + 2 ADP + phosphate + 2 H(+) [RHEA:18633]
  L-glutamine + H2O = L-glutamate + NH4(+) [RHEA:15889]
Step 1 of 1: carbamoyl-phosphate synthase (glutamine-hydrolyzing) (EC 6.3.5.5); carbamoyl-phosphate synthase (ammonia) (EC 6.3.4.16). Genes: carB (EDM56_06275, A0A3M8DSP0), carB (EDM56_00295, A0A3M8DYK0)
  hydrogencarbonate + L-glutamine + 2 ATP + H2O = carbamoyl phosphate + L-glutamate + 2 ADP + phosphate + 2 H(+) [RHEA:18633]
  hydrogencarbonate + NH4(+) + 2 ATP = carbamoyl phosphate + 2 ADP + phosphate + 2 H(+) [RHEA:18029]

Sub-pathway: L-arginine from L-ornithine and carbamoyl phosphate
Step 2 of 3: argininosuccinate synthase (EC 6.3.4.5). Genes: argG (EDM56_00230, A0A3M8DWP7)
  L-citrulline + L-aspartate + ATP = 2-(N(omega)-L-arginino)succinate + AMP + diphosphate + H(+) [RHEA:10932]
Step 3 of 3: argininosuccinate lyase (EC 4.3.2.1). Genes: argH (EDM56_16790, A0A3M8DI93), argH (EDM56_09940, A0A3M8DN55), argH (EDM56_00225, A0A3M8DWZ4)
  2-(N(omega)-L-arginino)succinate = fumarate + L-arginine [RHEA:24020]

Not placed at a step:
Other members. Genes: argR (EDM56_25750, A0A3M8CZ48)
